Glyoxylate cycle in Actinomadura coerulea

Class: Carbohydrate metabolism. Proteins placed by automatic annotation (unreviewed entries).

Sub-pathway: (S)-malate from isocitrate
Step 2 of 2: malate synthase (EC 2.3.3.9). Genes: BKA00_000343 (A0A7X0FTJ3)
  glyoxylate + acetyl-CoA + H2O = (S)-malate + CoA + H(+) [RHEA:18181]
